# Histidine metabolism - Trichomonas vaginalis
KEGG pathway tva00340
Organism: Trichomonas vaginalis (Eukaryotes > Protists > Metamonada > Trichomonads)
The steps and any description are KEGG's general ones. This genome's genes are matched to them by orthology.
Class: Metabolism > Amino acid metabolism

Reactions
Imidazole-4-acetaldehyde => Imidazole-4-acetate. Imidazole-4-acetaldehyde + NAD+ + H2O <=> Imidazole-4-acetate + NADH + H+ (R04065, EC 1.2.1.3). Catalysed by aldehyde dehydrogenase (NAD+): TVAG_2v0937960.
Carnosine => beta-Alanyl-N(pi)-methyl-L-histidine. S-Adenosyl-L-methionine + Carnosine <=> S-Adenosyl-L-homocysteine + beta-Alanyl-N(pi)-methyl-L-histidine (R02144, EC 2.1.1.22). Catalysed by carnosine N-methyltransferase: TVAG_2v0862900.
